One subsystem of Aeromonas_bestiarum_S27_bc27_testmultiplegenomes (TheMEMOLab/SalmonMicrobialGenomeAtlas_SMGA), a genome-scale metabolic model of Aeromonas bestiarum: 38 reactions and 42 genes.

1. 6-phospho-beta-glucosidase, EC 3.2.1.86
   Water + Salicin 6-phosphate => 2-(Hydroxymethyl)phenol + D-Glucose 6-phosphate  (cytosol)
   Genes: Aeromonas_bestiarum_S27_bc27__testmultiplegenomes.RAST.CDS.865 or Aeromonas_bestiarum_S27_bc27__testmultiplegenomes.RAST.CDS.3681

2. Glucose-6-Phosphate Isomerase, EC 5.3.1.9
   D-Glucose 6-phosphate <=> D-Fructose 6-phosphate  (cytosol)
   Genes: Aeromonas_bestiarum_S27_bc27__testmultiplegenomes.RAST.CDS.3023

3. beta-D-Glucose 6-phosphate ketol-isomerase, EC 5.3.1.9
   beta-D-glucose 6-phosphate <=> D-Fructose 6-phosphate  (cytosol)
   Genes: Aeromonas_bestiarum_S27_bc27__testmultiplegenomes.RAST.CDS.3023

4. Phosphofructokinase, EC 2.7.1.11
   ATP + D-Fructose 6-phosphate => ADP + D-Fructose 1,6-bisphosphate + proton  (cytosol)
   Genes: Aeromonas_bestiarum_S27_bc27__testmultiplegenomes.RAST.CDS.626

5. Fructose-Bisphosphate Aldolase, EC 4.1.2.13
   D-Fructose 1,6-bisphosphate <=> Dihydroxyacetone phosphate + Glyceraldehyde 3-phosphate  (cytosol)
   Genes: Aeromonas_bestiarum_S27_bc27__testmultiplegenomes.RAST.CDS.3913

6. Triose-Phosphate Isomerase, EC 5.3.1.1
   Dihydroxyacetone phosphate <=> Glyceraldehyde 3-phosphate  (cytosol)
   Genes: Aeromonas_bestiarum_S27_bc27__testmultiplegenomes.RAST.CDS.627 or Aeromonas_bestiarum_S27_bc27__testmultiplegenomes.RAST.CDS.4150

7. Glyceraldehyde-3-Phosphate Dehydrogenase, EC 1.2.1.12, 1.2.1.59
   Glyceraldehyde 3-phosphate + Nicotinamide adenine dinucleotide + hydrogenphosphate <=> 3-Phospho-D-glyceroyl phosphate + proton + Nicotinamide adenine dinucleotide - reduced  (cytosol)
   Genes: Aeromonas_bestiarum_S27_bc27__testmultiplegenomes.RAST.CDS.2390

8. Acylphosphatase, EC 3.6.1.7
   3-Phospho-D-glyceroyl phosphate + Water => 3-Phospho-D-glycerate + proton + hydrogenphosphate  (cytosol)
   Genes: Aeromonas_bestiarum_S27_bc27__testmultiplegenomes.RAST.CDS.921 or Aeromonas_bestiarum_S27_bc27__testmultiplegenomes.RAST.CDS.702

9. Phosphoglycerate Kinase, EC 2.7.2.3
   3-Phospho-D-glycerate + ATP <=> 3-Phospho-D-glyceroyl phosphate + ADP  (cytosol)
   Genes: Aeromonas_bestiarum_S27_bc27__testmultiplegenomes.RAST.CDS.3912

10. D-Glyceraldehyde-3-phosphate:NADP+ oxidoreductase(phosphorylating)
   Glyceraldehyde 3-phosphate + Nicotinamide adenine dinucleotide phosphate + hydrogenphosphate <=> 3-Phospho-D-glyceroyl phosphate + proton + Nicotinamide adenine dinucleotide phosphate - reduced  (cytosol)
   Genes: Aeromonas_bestiarum_S27_bc27__testmultiplegenomes.RAST.CDS.2142

11. Phosphoglycerate Mutase, EC 5.4.2.1, 5.4.2.11, 5.4.2.12
   D-Glycerate 2-phosphate <=> 3-Phospho-D-glycerate  (cytosol)
   Genes: Aeromonas_bestiarum_S27_bc27__testmultiplegenomes.RAST.CDS.842 or Aeromonas_bestiarum_S27_bc27__testmultiplegenomes.RAST.CDS.2881

12. Fructose-Bisphosphatase, EC 3.1.3.11
   D-Fructose 1,6-bisphosphate + Water => D-Fructose 6-phosphate + hydrogenphosphate  (cytosol)
   Genes: Aeromonas_bestiarum_S27_bc27__testmultiplegenomes.RAST.CDS.1011 or Aeromonas_bestiarum_S27_bc27__testmultiplegenomes.RAST.CDS.2708

13. Phosphoglucomutase, EC 5.4.2.2, 5.4.2.5, 5.4.2.8
   D-Glucose 1-phosphate <=> D-Glucose 6-phosphate  (cytosol)
   Genes: Aeromonas_bestiarum_S27_bc27__testmultiplegenomes.RAST.CDS.4605

14. Salicin 6 phosphate glucohydrolase
   Water + Salicin 6-phosphate => 2-(Hydroxymethyl)phenol + beta-D-glucose 6-phosphate  (cytosol)
   Genes: Aeromonas_bestiarum_S27_bc27__testmultiplegenomes.RAST.CDS.865 or Aeromonas_bestiarum_S27_bc27__testmultiplegenomes.RAST.CDS.3681

15. Arbutin 6-phosphate glucohydrolase, EC 3.2.1.86
   Arbutin 6-phosphate + Water => D-Glucose 6-phosphate + Hydroquinone  (cytosol)
   Genes: Aeromonas_bestiarum_S27_bc27__testmultiplegenomes.RAST.CDS.3681 or Aeromonas_bestiarum_S27_bc27__testmultiplegenomes.RAST.CDS.865

16. Arbutin 6-phosphate glucohydrolase
   Arbutin 6-phosphate + Water => beta-D-glucose 6-phosphate + Hydroquinone  (cytosol)
   Genes: Aeromonas_bestiarum_S27_bc27__testmultiplegenomes.RAST.CDS.865 or Aeromonas_bestiarum_S27_bc27__testmultiplegenomes.RAST.CDS.3681

17. alcohol dehydrogenase (ethanol), EC 1.1.1.1, 1.1.1.71
   Ethanol + Nicotinamide adenine dinucleotide <=> Acetaldehyde + proton + Nicotinamide adenine dinucleotide - reduced  (cytosol)
   Genes: (Aeromonas_bestiarum_S27_bc27__testmultiplegenomes.RAST.CDS.1594 or Aeromonas_bestiarum_S27_bc27__testmultiplegenomes.RAST.CDS.1123 or Aeromonas_bestiarum_S27_bc27__testmultiplegenomes.RAST.CDS.2047) or Aeromonas_bestiarum_S27_bc27__testmultiplegenomes.RAST.CDS.4572

18. Aldehyde Dehydrogenase (Acetaldehyde, NAD), EC 1.2.1.3, 1.2.1.5
   Acetaldehyde + Water + Nicotinamide adenine dinucleotide => Acetate + 2 proton + Nicotinamide adenine dinucleotide - reduced  (cytosol)
   Genes: Aeromonas_bestiarum_S27_bc27__testmultiplegenomes.RAST.CDS.2940 or Aeromonas_bestiarum_S27_bc27__testmultiplegenomes.RAST.CDS.4575 or Aeromonas_bestiarum_S27_bc27__testmultiplegenomes.RAST.CDS.1817

19. Acetate:CoA ligase (ADP-forming)
   Acetate + ATP + Coenzyme A => Acetyl-CoA + ADP + hydrogenphosphate  (cytosol)
   Genes: Aeromonas_bestiarum_S27_bc27__testmultiplegenomes.RAST.CDS.797

20. pyruvate dehydrogenase (dihydrolipoamide) reversible, EC 2.3.1.12, 2.3.1.168
   S-Acetyldihydrolipoamide + Coenzyme A <=> Acetyl-CoA + dihydrolipoamide  (cytosol)
   Genes: Aeromonas_bestiarum_S27_bc27__testmultiplegenomes.RAST.CDS.3607

21. pyruvate dehydrogenase (dihydrolipoamide dehydrogenase)
   dihydrolipoamide + Nicotinamide adenine dinucleotide => proton + lipoamide + Nicotinamide adenine dinucleotide - reduced  (cytosol)
   Genes: Aeromonas_bestiarum_S27_bc27__testmultiplegenomes.RAST.CDS.3608 or Aeromonas_bestiarum_S27_bc27__testmultiplegenomes.RAST.CDS.3608

22. Acetyl Coenzyme A Synthetase, EC 6.2.1.1
   Acetate + ATP + Coenzyme A => Acetyl-CoA + AMP + Diphosphate  (cytosol)
   Genes: Aeromonas_bestiarum_S27_bc27__testmultiplegenomes.RAST.CDS.2125

23. Aldehyde Dehydrogenase (Acetaldehyde, NADP), EC 1.2.1.-, 1.2.1.4, 1.2.1.5
   Acetaldehyde + Water + Nicotinamide adenine dinucleotide phosphate => Acetate + 2 proton + Nicotinamide adenine dinucleotide phosphate - reduced  (cytosol)
   Genes: Aeromonas_bestiarum_S27_bc27__testmultiplegenomes.RAST.CDS.2052 or (Aeromonas_bestiarum_S27_bc27__testmultiplegenomes.RAST.CDS.3352 or Aeromonas_bestiarum_S27_bc27__testmultiplegenomes.RAST.CDS.2666)

24. 6-phospho-beta-glucosidase
   6-Phospho-beta-D-glucosyl-(1,4)-D-glucose + Water => D-Glucose 6-phosphate + D-glucose  (cytosol)
   Genes: Aeromonas_bestiarum_S27_bc27__testmultiplegenomes.RAST.CDS.3681 or Aeromonas_bestiarum_S27_bc27__testmultiplegenomes.RAST.CDS.865

25. aldose 1-epimerase (glucose), reversible
   beta D-glucose <=> D-glucose  (cytosol)
   Genes: Aeromonas_bestiarum_S27_bc27__testmultiplegenomes.RAST.CDS.3324

26. Hexokinase (D-Glucose:ATP), EC 2.7.1.1, 2.7.1.2
   ATP + D-glucose => ADP + D-Glucose 6-phosphate + proton  (cytosol)
   Genes: Aeromonas_bestiarum_S27_bc27__testmultiplegenomes.RAST.CDS.1729

27. Enolase, EC 4.2.1.11
   D-Glycerate 2-phosphate <=> Water + Phosphoenolpyruvate  (cytosol)
   Genes: Aeromonas_bestiarum_S27_bc27__testmultiplegenomes.RAST.CDS.3952

28. Pyruvate Kinase, EC 2.7.1.40
   ADP + proton + Phosphoenolpyruvate => ATP + Pyruvate  (cytosol)
   Genes: Aeromonas_bestiarum_S27_bc27__testmultiplegenomes.RAST.CDS.1731 or Aeromonas_bestiarum_S27_bc27__testmultiplegenomes.RAST.CDS.3066 or Aeromonas_bestiarum_S27_bc27__testmultiplegenomes.RAST.CDS.4451

29. phosphoenolpyruvate synthase, EC 2.7.9.2
   ATP + Water + Pyruvate => AMP + 2 proton + Phosphoenolpyruvate + hydrogenphosphate  (cytosol)
   Genes: Aeromonas_bestiarum_S27_bc27__testmultiplegenomes.RAST.CDS.1267

30. GTP:Pyruvate O2-Phosphotransferase
   GDP + proton + Phosphoenolpyruvate => GTP + Pyruvate  (cytosol)
   Genes: Aeromonas_bestiarum_S27_bc27__testmultiplegenomes.RAST.CDS.4451 or Aeromonas_bestiarum_S27_bc27__testmultiplegenomes.RAST.CDS.3066 or Aeromonas_bestiarum_S27_bc27__testmultiplegenomes.RAST.CDS.1731

31. CTP:Pyruvate O2-Phosphotransferase
   CDP + proton + Phosphoenolpyruvate => CTP + Pyruvate  (cytosol)
   Genes: Aeromonas_bestiarum_S27_bc27__testmultiplegenomes.RAST.CDS.1731 or Aeromonas_bestiarum_S27_bc27__testmultiplegenomes.RAST.CDS.3066 or Aeromonas_bestiarum_S27_bc27__testmultiplegenomes.RAST.CDS.4451

32. UTP:Pyruvate O2-Phosphotransferase
   proton + Phosphoenolpyruvate + UDP => Pyruvate + UTP  (cytosol)
   Genes: Aeromonas_bestiarum_S27_bc27__testmultiplegenomes.RAST.CDS.4451 or Aeromonas_bestiarum_S27_bc27__testmultiplegenomes.RAST.CDS.3066 or Aeromonas_bestiarum_S27_bc27__testmultiplegenomes.RAST.CDS.1731

33. DATP:Pyruvate O2-Phosphotransferase, EC 2.7.1.40
   dADP + proton + Phosphoenolpyruvate => dATP + Pyruvate  (cytosol)
   Genes: Aeromonas_bestiarum_S27_bc27__testmultiplegenomes.RAST.CDS.4451 or Aeromonas_bestiarum_S27_bc27__testmultiplegenomes.RAST.CDS.1731 or Aeromonas_bestiarum_S27_bc27__testmultiplegenomes.RAST.CDS.3066

34. DATP:Pyruvate O2-Phosphotransferase
   dGDP + proton + Phosphoenolpyruvate => dGTP + Pyruvate  (cytosol)
   Genes: Aeromonas_bestiarum_S27_bc27__testmultiplegenomes.RAST.CDS.4451 or Aeromonas_bestiarum_S27_bc27__testmultiplegenomes.RAST.CDS.1731 or Aeromonas_bestiarum_S27_bc27__testmultiplegenomes.RAST.CDS.3066

35. fructose-1-phosphate kinase, EC 2.7.1.56
   ATP + D-Fructose 1-phosphate => ADP + D-Fructose 1,6-bisphosphate + proton  (cytosol)
   Genes: Aeromonas_bestiarum_S27_bc27__testmultiplegenomes.RAST.CDS.820

36. glucose-1-phosphate adenylyltransferase, EC 2.7.7.27
   ATP + D-Glucose 1-phosphate + proton => ADP alpha-D-glucoside(2-) + Diphosphate  (cytosol)
   Genes: Aeromonas_bestiarum_S27_bc27__testmultiplegenomes.RAST.CDS.1321 or Aeromonas_bestiarum_S27_bc27__testmultiplegenomes.RAST.CDS.890 or Aeromonas_bestiarum_S27_bc27__testmultiplegenomes.RAST.CDS.2575

37. Phosphofructokinase, EC 2.7.1.11, 2.7.1.144, 2.7.1.56
   ATP + D-Tagatose 6-phosphate => ADP + proton + D-Tagatose 1,6-biphosphate  (cytosol)
   Genes: Aeromonas_bestiarum_S27_bc27__testmultiplegenomes.RAST.CDS.626

38. D-Glyceraldehyde:NAD+ Oxidoreductase Ec:1.2.1.3
   D-Glyceraldehyde + Water + Nicotinamide adenine dinucleotide <=> D-glycerate + 2 proton + Nicotinamide adenine dinucleotide - reduced  (cytosol)
   Genes: Aeromonas_bestiarum_S27_bc27__testmultiplegenomes.RAST.CDS.1817 or Aeromonas_bestiarum_S27_bc27__testmultiplegenomes.RAST.CDS.2940 or Aeromonas_bestiarum_S27_bc27__testmultiplegenomes.RAST.CDS.4575

Genes: Aeromonas_bestiarum_S27_bc27__testmultiplegenomes.RAST.CDS.865, Aeromonas_bestiarum_S27_bc27__testmultiplegenomes.RAST.CDS.3681, Aeromonas_bestiarum_S27_bc27__testmultiplegenomes.RAST.CDS.797, Aeromonas_bestiarum_S27_bc27__testmultiplegenomes.RAST.CDS.2125, Aeromonas_bestiarum_S27_bc27__testmultiplegenomes.RAST.CDS.921, Aeromonas_bestiarum_S27_bc27__testmultiplegenomes.RAST.CDS.702, Aeromonas_bestiarum_S27_bc27__testmultiplegenomes.RAST.CDS.1594, Aeromonas_bestiarum_S27_bc27__testmultiplegenomes.RAST.CDS.1123, Aeromonas_bestiarum_S27_bc27__testmultiplegenomes.RAST.CDS.2047, Aeromonas_bestiarum_S27_bc27__testmultiplegenomes.RAST.CDS.4572, Aeromonas_bestiarum_S27_bc27__testmultiplegenomes.RAST.CDS.2940, Aeromonas_bestiarum_S27_bc27__testmultiplegenomes.RAST.CDS.4575, Aeromonas_bestiarum_S27_bc27__testmultiplegenomes.RAST.CDS.1817, Aeromonas_bestiarum_S27_bc27__testmultiplegenomes.RAST.CDS.2052, Aeromonas_bestiarum_S27_bc27__testmultiplegenomes.RAST.CDS.3352, Aeromonas_bestiarum_S27_bc27__testmultiplegenomes.RAST.CDS.2666, Aeromonas_bestiarum_S27_bc27__testmultiplegenomes.RAST.CDS.3952, Aeromonas_bestiarum_S27_bc27__testmultiplegenomes.RAST.CDS.3913, Aeromonas_bestiarum_S27_bc27__testmultiplegenomes.RAST.CDS.1011, Aeromonas_bestiarum_S27_bc27__testmultiplegenomes.RAST.CDS.2708, Aeromonas_bestiarum_S27_bc27__testmultiplegenomes.RAST.CDS.820, Aeromonas_bestiarum_S27_bc27__testmultiplegenomes.RAST.CDS.3023, Aeromonas_bestiarum_S27_bc27__testmultiplegenomes.RAST.CDS.3324, Aeromonas_bestiarum_S27_bc27__testmultiplegenomes.RAST.CDS.2390, Aeromonas_bestiarum_S27_bc27__testmultiplegenomes.RAST.CDS.2142, Aeromonas_bestiarum_S27_bc27__testmultiplegenomes.RAST.CDS.1321, Aeromonas_bestiarum_S27_bc27__testmultiplegenomes.RAST.CDS.890, Aeromonas_bestiarum_S27_bc27__testmultiplegenomes.RAST.CDS.2575, Aeromonas_bestiarum_S27_bc27__testmultiplegenomes.RAST.CDS.1729, Aeromonas_bestiarum_S27_bc27__testmultiplegenomes.RAST.CDS.3607, Aeromonas_bestiarum_S27_bc27__testmultiplegenomes.RAST.CDS.3608, Aeromonas_bestiarum_S27_bc27__testmultiplegenomes.RAST.CDS.626, Aeromonas_bestiarum_S27_bc27__testmultiplegenomes.RAST.CDS.3912, Aeromonas_bestiarum_S27_bc27__testmultiplegenomes.RAST.CDS.842, Aeromonas_bestiarum_S27_bc27__testmultiplegenomes.RAST.CDS.2881, Aeromonas_bestiarum_S27_bc27__testmultiplegenomes.RAST.CDS.4605, Aeromonas_bestiarum_S27_bc27__testmultiplegenomes.RAST.CDS.1267, Aeromonas_bestiarum_S27_bc27__testmultiplegenomes.RAST.CDS.1731, Aeromonas_bestiarum_S27_bc27__testmultiplegenomes.RAST.CDS.3066, Aeromonas_bestiarum_S27_bc27__testmultiplegenomes.RAST.CDS.4451, Aeromonas_bestiarum_S27_bc27__testmultiplegenomes.RAST.CDS.627, Aeromonas_bestiarum_S27_bc27__testmultiplegenomes.RAST.CDS.4150

Subsystem: Glycolysis/gluconeogenesis